A KEGG organism pathway
Organism: Methylobacterium radiotolerans (Prokaryotes > Bacteria > Alphaproteobacteria > Methylobacterium)
Projected from a reference pathway through KEGG orthologs, so not all of it need apply to this organism.

Reactions:
* L-Methionine => S-Adenosyl-L-methionine. Orthophosphate + Diphosphate + S-Adenosyl-L-methionine <=> ATP + L-Methionine + H2O (R00177, EC 2.5.1.6). Catalysed by S-adenosylmethionine synthetase: Mrad2831_4493.
* 3-Dehydroshikimate => 3,5-Dehydroshikimate. 3-Dehydroshikimate + NADP+ <=> 3,5-Dehydroshikimate + NADPH + H+ (R12885, EC 1.1.1.25). Catalysed by shikimate dehydrogenase: Mrad2831_4285.

Name of this pathway: Biosynthesis of various plant secondary metabolites - Methylobacterium radiotolerans
KEGG pathway mrd00999
Class: Metabolism > Biosynthesis of other secondary metabolites
